Ppolonicum (Penicillium-GEMs): oleate beta-oxidation (reductase-dependent, yeast)
Organism: Penicillium polonicum
3 reactions and 2 genes.
The model file names no subsystems; reactions are grouped by the subsystem or pathway that their identifiers have in BiGG, VMH, KEGG or MetaCyc, so a group may be only a fragment of its pathway.

reaction | equation | compartment | EC | gene rule | PMID
3,5-tetradecadienoyl-CoA isomerase | 3-trans,5-cis-tetradecadienoyl-CoA -> 2-trans,4-trans-tetradecadienoyl-CoA | CCO-CYTOSOL | - | PENSP4T00000010211 | -
2-trans,4-trans-tetradecadienoyl-CoA reductase | NADPH + H+ + 2-trans,4-trans-tetradecadienoyl-CoA -> NADP+ + 3-trans-tetradecenoyl-CoA | CCO-CYTOSOL | - | PENSP4T00000010182 | -
3-trans-tetradecenoyl-CoA isomerase | 3-trans-tetradecenoyl-CoA -> 2-trans-tetradecenoyl-CoA | CCO-CYTOSOL | - | PENSP4T00000010211 | -